# Glyoxylate and dicarboxylate metabolism - Cephus cinctus (wheat stem sawfly)
KEGG pathway ccin00630
Organism: Cephus cinctus (wheat stem sawfly) (Eukaryotes > Animals > Insects > Hymenoptera)
Derived from the reference map by orthology, which does not show that the pathway is active here.
Class: Metabolism > Carbohydrate metabolism

Photorespiration (module M00532, partly present):
Step 1: D-Ribulose 1,5-bisphosphate => 2-Phosphoglycolate + 3-Phospho-D-glycerate. Reaction R03140. No gene is listed for this step.
Step 2: 2-Phosphoglycolate => Glycolate. 2-Phosphoglycolate + H2O <=> Glycolate + Orthophosphate (R01334, EC 3.1.3.18). Catalysed by phosphoglycolate phosphatase: 107270272.
Step 3: Glycolate + Oxygen <=> Glyoxylate + Hydrogen peroxide (R00475, EC 1.1.3.15). Catalysed by (S)-2-hydroxy-acid oxidase: Hao (107271084).
Step 4: Hydrogen peroxide => Oxygen. 2 Hydrogen peroxide <=> Oxygen + 2 H2O (R00009, EC 1.11.1.6). Catalysed by catalase: Cat (107272249).
Step 5: From the product of step 3: Glyoxylate + L-Glutamate => 2-Oxoglutarate + Glycine. Glycine + 2-Oxoglutarate <=> Glyoxylate + L-Glutamate (R00372, EC 2.6.1.44). Catalysed by alanine-glyoxylate transaminase / serine-glyoxylate transaminase / serine-pyruvate transaminase: Agxt (107269243).
- Alternative to step 5: Glyoxylate => Glycine. L-Alanine + Glyoxylate <=> Pyruvate + Glycine (R00369, EC 2.6.1.44). Catalysed by alanine-glyoxylate transaminase / serine-glyoxylate transaminase / serine-pyruvate transaminase: Agxt.
Step 6: Glycine => L-Serine. 5,10-Methylenetetrahydrofolate + Glycine + H2O <=> Tetrahydrofolate + L-Serine (R00945, EC 2.1.2.1). Catalysed by glycine hydroxymethyltransferase: Shmt (107264687).
Step 7: L-Serine + Glyoxylate <=> Hydroxypyruvate + Glycine (R00588, EC 2.6.1.45). Catalysed by alanine-glyoxylate transaminase / serine-glyoxylate transaminase / serine-pyruvate transaminase: Agxt.
Step 8: Hydroxypyruvate => D-Glycerate. D-Glycerate + NAD+ <=> Hydroxypyruvate + NADH + H+ (R01388, EC 1.1.1.81). Catalysed by glyoxylate/hydroxypyruvate reductase: 107268840. Alternatively: D-Glycerate + NADP+ <=> Hydroxypyruvate + NADPH + H+ (R01392, EC 1.1.1.79, 1.1.1.81). Catalysed by glyoxylate/hydroxypyruvate reductase: 107268840.
Step 9: D-Glycerate => 3-Phospho-D-glycerate. Reaction R01514. No gene is listed for this step.
Step 10: From the product of step 7: Glycine => Ammonia. Glycine + Tetrahydrofolate + NAD+ <=> 5,10-Methylenetetrahydrofolate + Ammonia + CO2 + NADH + H+ (R01221, EC 1.4.1.27). Catalysed by glycine cleavage system P protein (glycine dehydrogenase): 107270609; dihydrolipoyl dehydrogenase: 107273817; glycine cleavage system T protein (aminomethyltransferase): 107268038; glycine cleavage system H protein: ppl (107269201).

Glyoxylate cycle (module M00012, partly present):
Step 1: Acetyl-CoA + Oxaloacetate <=> Citrate. Citrate + CoA <=> Acetyl-CoA + H2O + Oxaloacetate (R00351, EC 2.3.3.1). Catalysed by citrate synthase: 107266584, kdn (107270028).
Step 2: Citrate <=> cis-Aconitate. Citrate <=> cis-Aconitate + H2O (R01325, EC 4.2.1.3). Catalysed by aconitate hydratase: 107265666, 107269482.
Step 3: cis-Aconitate <=> Isocitrate. Isocitrate <=> cis-Aconitate + H2O (R01900, EC 4.2.1.3). Catalysed by aconitate hydratase: 107265666, 107269482.
Step 4: Isocitrate => Glyoxylate. Reaction R00479. No gene is listed for this step.
Step 5: Acetyl-CoA + Glyoxylate => (S)-Malate. Reaction R00472 or R00473 then R10612. No gene is listed for this step.
Step 6: (S)-Malate <=> Oxaloacetate. (S)-Malate + NAD+ <=> Oxaloacetate + NADH + H+ (R00342, EC 1.1.1.37). Catalysed by malate dehydrogenase: 107272226, Mdh1 (107266027); malate dehydrogenase: Mdh2 (107266742), 107275085, 107263210, 107267596.

Further reactions:
- Acetyl-CoA => Acetoacetyl-CoA. 2 Acetyl-CoA <=> CoA + Acetoacetyl-CoA (R00238, EC 2.3.1.9). Catalysed by acetyl-CoA C-acetyltransferase: Acat2 (107275205), Acat1 (107269948).
- Glycolate <=> Glyoxylate. Glycolate + NADP+ <=> Glyoxylate + NADPH + H+ (R00465, EC 1.1.1.79). Catalysed by glyoxylate/hydroxypyruvate reductase: 107268840.
- L-Glutamate => L-Glutamine. ATP + L-Glutamate + Ammonia <=> ADP + Orthophosphate + L-Glutamine (R00253, EC 6.3.1.2). Catalysed by glutamine synthetase: Gs2 (107266453).
- Hydroxypyruvate <=> 2-Hydroxy-3-oxopropanoate (R01394, EC 5.3.1.22). Catalysed by hydroxypyruvate isomerase: Gip (107269321).
- D-Glycerate => 2-Phospho-D-glycerate. D-Glycerate + ATP <=> 2-Phospho-D-glycerate + ADP (R08572, EC 2.7.1.165). Catalysed by glycerate 2-kinase: 107268857, 107271985.
- Acetate => Acetyl-CoA. ATP + Acetate + CoA <=> AMP + Diphosphate + Acetyl-CoA (R00235, EC 6.2.1.1). Catalysed by acetyl-CoA synthetase: AcCoAS (107273405).
- N-Formylderivatives => Formate. L-Formylkynurenine + H2O <=> Formate + L-Kynurenine (R01959, EC 3.5.1.9). Catalysed by arylformamidase: KFase (107269699).

Modules complete in this genome:
- Glycine cleavage system (M00621)
